One subsystem of Gut microbiome atlas model msp_1548, a genome-scale metabolic model of unclassified Fournierella (metagenomic species pangenome msp_1548): 3 reactions.
The model file names no subsystems; reactions are grouped by the subsystem or pathway that their identifiers have in BiGG, VMH, KEGG or MetaCyc, so a group may be only a fragment of its pathway.

reaction | equation | compartment | EC | gene rule | PMID
acetaldehyde:NAD+ oxidoreductase (CoA-acetylating) | NAD + CoA + Acetaldehyde => NADH + Acetyl-CoA + H+ | cytosol | 1.2.1.10 | - | -
L-Phenylalanine:2-oxoglutarate aminotransferase | 2-Oxoglutarate + L-Phenylalanine <=> L-Glutamate + Phenylpyruvate | cytosol | 2.6.1.1, 2.6.1.1, 2.6.1.9, 2.6.1.5, 2.6.1.57, 2.6.1.58, 2.6.1.9 | - | -
4-hydroxy-2-oxopentanoate pyruvate-lyase | Pyruvate + Acetaldehyde <=> 4-Hydroxy-2-oxovalerate | cytosol | 4.1.3.39 | - | -

Subsystem: Phenylalanine metabolism